# Cytoskeleton organisation > microtubular network > microtubule dynamics > cortical microtubule organisation

Organism: Zea mays
Source: MapMan bin assignment (PLAZA 5.0)

Cytoskeleton organisation > microtubular network > microtubule dynamics > cortical microtubule organisation > Exocyst complex recruiting factor (VETH) (4):
LOC100383401, LOC100383525, LOC103654555, LOC109943164

Cytoskeleton organisation > microtubular network > microtubule dynamics > cortical microtubule organisation > regulatory protein (CORD) (10):
- LOC100191399 (uncharacterized LOC100191399)
- LOC100272391 (uncharacterized LOC100272391)
- LOC100275431 (uncharacterized LOC100275431)
- LOC100279842 (uncharacterized LOC100279842)
- LOC100501637 (uncharacterized LOC100501637)
- LOC103627561 (uncharacterized LOC103627561)
- LOC103631794 (uncharacterized LOC103631794)
- Zm00001eb031480
- Zm00001eb108180
- Zm00001eb293500

Cytoskeleton organisation > microtubular network > microtubule dynamics > cortical microtubule organisation > regulatory protein (IPGA) (2):
LOC103630759, LOC100273527

Identifier: 20.1.5.4
Parent bin: Cytoskeleton organisation > microtubular network > microtubule dynamics
Child terms with annotated genes: Cytoskeleton organisation > microtubular network > microtubule dynamics > cortical microtubule organisation > Exocyst complex recruiting factor (VETH) (4); Cytoskeleton organisation > microtubular network > microtubule dynamics > cortical microtubule organisation > regulatory protein (CORD) (10); Cytoskeleton organisation > microtubular network > microtubule dynamics > cortical microtubule organisation > regulatory protein (IPGA) (2)
